Pathway: Phenylalanine, tyrosine and tryptophan biosynthesis - Guyparkeria sp. TX1
KEGG pathway guy00400
Organism: Guyparkeria sp. TX1
Genes are placed on KEGG's reference pathway by orthology. The organism may not use every step.
Only part of this genome's gene assignments is listed here.
Class: Metabolism > Amino acid metabolism

Reactions:
- 2-Dehydro-3-deoxy-D-arabino-heptonate 7-phosphate => 3-Dehydroquinate. 2-Dehydro-3-deoxy-D-arabino-heptonate 7-phosphate <=> 3-Dehydroquinate + Orthophosphate (R03083, EC 4.2.3.4). Catalysed by 3-dehydroquinate synthase: aroB (VWP12_04465).
- Phenylpyruvate <=> L-Phenylalanine. L-Phenylalanine + 2-Oxoglutarate <=> Phenylpyruvate + L-Glutamate (R00694, EC 2.6.1.9). Catalysed by histidinol-phosphate aminotransferase: hisC (VWP12_08835), hisC (VWP12_10150).
- 3-(4-Hydroxyphenyl)pyruvate <=> L-Tyrosine. L-Tyrosine + 2-Oxoglutarate <=> 3-(4-Hydroxyphenyl)pyruvate + L-Glutamate (R00734, EC 2.6.1.9). Catalysed by histidinol-phosphate aminotransferase: hisC.
- 2-Amino-3,7-dideoxy-D-threo-hept-6-ulosonic acid => 3-Dehydroquinate. 2-Amino-3,7-dideoxy-D-threo-hept-6-ulosonic acid + H2O + NAD+ <=> 3-Dehydroquinate + Ammonia + NADH + H+ (R08569, EC 1.4.1.24). Catalysed by 3-dehydroquinate synthase II: VWP12_01715.
